Pathway: Nucleotide excision repair - Clostridium innocuum
KEGG pathway ciu03420
Organism: Clostridium innocuum (Prokaryotes > Bacteria > Clostridia > Clostridium)
Derived from the reference map by orthology, which does not show that the pathway is active here.
Class: Genetic Information Processing > Replication and repair

Genes:
- ligA (G4D55_15695): NAD-dependent DNA ligase LigA [K01972; EC 6.5.1.2]
- polA (G4D55_08730): DNA polymerase I [K02335; EC 2.7.7.7]
- G4D55_06930: ATP-dependent helicase [K03657; EC 5.6.2.4]
- G4D55_15700: UvrD-helicase domain-containing protein [K03657; EC 5.6.2.4]
- uvrA (G4D55_18345): excinuclease ABC subunit A [K03701]
- uvrB (G4D55_18520): excinuclease ABC subunit B [K03702]
- uvrC (G4D55_09480): excinuclease ABC subunit C [K03703]
- mfd (G4D55_20605): transcription-repair coupling factor [K03723; EC 5.6.2.4]
- G4D55_13555: ATP-dependent DNA helicase [K10844; EC 5.6.2.3]
